A KEGG organism pathway
Organism: Actinidia eriantha (wild kiwifruit) (Eukaryotes > Plants > Eudicots > Actinidiaceae)
The steps and any description are KEGG's general ones. This genome's genes are matched to them by orthology.

Genes
130753476: tubulin alpha-2 chain-like [K07374]
130754200: tubulin alpha chain-like [K07374]
130761357: tubulin alpha-5 chain [K07374]
130768266: tubulin alpha chain-like [K07374]
130769411: tubulin alpha chain-like [K07374]
130772943: tubulin alpha chain-like isoform X1 [K07374]
130774706: tubulin alpha chain-like [K07374]
130777346: tubulin alpha chain [K07374]
130780921: tubulin alpha-3 chain-like [K07374]
130787145: tubulin alpha chain-like [K07374]
130788592: tubulin alpha chain-like [K07374]
130752109: tubulin beta-4 chain [K07375]
130753547: tubulin beta chain-like [K07375]
130755059: tubulin beta chain-like [K07375]
130759029: tubulin beta chain-like [K07375]
130762212: tubulin beta-2 chain-like [K07375]
TUB8 (130763560): tubulin beta-1 chain [K07375]
130764073: tubulin beta-2 chain [K07375]
130765766: tubulin beta-2 chain-like [K07375]
130768134: tubulin beta-1 chain-like [K07375]
130773038: tubulin beta-5 chain [K07375]
130779581: tubulin beta chain [K07375]
130786671: tubulin beta chain-like [K07375]
130786711: tubulin beta chain-like [K07375]
130788520: tubulin beta chain-like [K07375]
130791811: tubulin beta chain-like [K07375]
130793553: tubulin beta-2 chain-like [K07375]
130793843: tubulin beta chain-like [K07375]
130794211: tubulin beta-2 chain-like [K07375]
130770934: actin-like [K10355]
130773567: actin-97-like [K10355]
130774369: actin-like [K10355]
130778298: actin-7-like [K10355]
130781020: actin-7-like [K10355]
XIC (130753422): myosin-11 isoform X1 [K10357]
130757436: myosin-17-like [K10357]
130762100: myosin-2-like isoform X1 [K10357]
130783537: LOW QUALITY PROTEIN: myosin-12-like [K10357]
130789977: myosin-17-like [K10357]
130790672: myosin-6-like isoform X1 [K10357]
XI-I (130793422): myosin-15 isoform X1 [K10357]
130794262: LOW QUALITY PROTEIN: myosin-12-like [K10357]
130757509: kinesin-like protein KIN-13A isoform X1 [K10393]
130775180: kinesin-like protein KIN-13A [K10393]
130787957: kinesin-like protein KIN-13B [K10393]
130789397: kinesin-like protein KIN-13B isoform X1 [K10393]
130770184: LOW QUALITY PROTEIN: kinesin-like protein KIN-5D [K10398]
130795209: kinesin-like protein KIN-5C [K10398]
POK1 (130763522): kinesin-like protein KIN-12C isoform X1 [K10400]
130769500: kinesin-like protein KIN-12B [K10400]
130795281: LOW QUALITY PROTEIN: kinesin-like protein KIN-12B [K10400]
130764779: kinesin-like protein KIN-10C [K10403]
130751042: uncharacterized protein LOC130751042 [K10418]
130769292: uncharacterized protein LOC130769292 [K10418]
130771576: uncharacterized protein LOC130771576 isoform X1 [K10418]
130774976: uncharacterized protein LOC130774976 isoform X1 [K10418]
130791314: uncharacterized protein LOC130791314 [K10418]
130795472: uncharacterized protein LOC130795472 [K10418]
130754925: kinesin-like protein NACK1 [K11498]
130756188: kinesin-like protein NACK2 [K11498]
130758571: kinesin-like protein KIN-7E [K11498]
130761977: kinesin-like protein NACK1 [K11498]
130772482: kinesin-like protein KIN-7K, chloroplastic isoform X1 [K11498]
130774939: kinesin-like protein KIN-7K, chloroplastic [K11498]
130778084: kinesin-like protein KIN-7C isoform X1 [K11498]
130781223: kinesin-like protein KIN-7E [K11498]
130781627: kinesin-like protein KIN-7D, mitochondrial isoform X1 [K11498]
130785765: kinesin-like protein KIN-7D, mitochondrial [K11498]
ZCF125 (130786573): kinesin-like protein KIN-7N [K11498]
130786792: kinesin-like protein KIN-7E [K11498]
130789442: LOW QUALITY PROTEIN: kinesin-like protein KIN-7O [K11498]
130789516: kinesin-like protein NACK2 [K11498]
130791199: kinesin-like protein KIN-7K, chloroplastic [K11498]

Name of this pathway: Motor proteins - Actinidia eriantha (wild kiwifruit)
KEGG pathway aew04814
Class: Cellular Processes > Cell motility
